One subsystem of EMBL GEMs Mesoplasma photuris ATCC 49581, a genome-scale metabolic model of Mesoplasma photuris ATCC 49581: 4 reactions and 2 genes.
The model file names no subsystems; reactions are grouped by the subsystem or pathway that their identifiers have in BiGG, VMH, KEGG or MetaCyc, so a group may be only a fragment of its pathway.

- Cys-Gly + H2O -> L-Cysteine + Glycine in the cytosol. Alanyl aminopeptidase (cys-gly) (EC 3.4.13.18), encoded by WP_031542237.1.
- H2O + Adenosine 3',5'-bisphosphate -> AMP + Phosphate in the cytosol. 3',5'-bisphosphate nucleotidase (EC 3.1.3.7), no gene assigned.
- ATP + GTP + H2O + Sulfate -> Adenosine 5'-phosphosulfate + GDP + Phosphate + Diphosphate in the cytosol. Sulfate adenyltransferase (EC 2.7.7.4), encoded by WP_031542241.1.
- Adenosine 5'-phosphosulfate + ATP -> ADP + H+ + 3'-Phosphoadenylyl sulfate in the cytosol. Adenylyl-sulfate kinase (EC 2.7.1.25), no gene assigned.

Subsystem: Cysteine Metabolism